MapMan bin: Protein homeostasis > ubiquitin-proteasome system > ubiquitin-fold protein conjugation > ubiquitin conjugation (ubiquitylation) > ubiquitin-ligase E3 activities > RING-domain E3 ligase activities > RING-H2-class ligase activities > BTL-subclass ligase
Species: Amborella trichopoda
Database: MapMan bin assignment (PLAZA 5.0)
Identifier: 19.2.2.1.4.3.3.2
Parent bin: Protein homeostasis > ubiquitin-proteasome system > ubiquitin-fold protein conjugation > ubiquitin conjugation (ubiquitylation) > ubiquitin-ligase E3 activities > RING-domain E3 ligase activities > RING-H2-class ligase activities

Genes assigned to this bin (7):
- ATR0068G051
- ATR0680G339
- ATR0782G176
- ATR0193G022
- ATR0559G087
- ATR1127G161
- ATR0618G179
